2758443.3 (emmamglass/ProbioticsAndWomensHealth): Butanoate metabolism
Organism: Mixta mediterraneensis
6 reactions and 4 genes.
The model file names no subsystems; reactions are grouped by the subsystem or pathway that their identifiers have in BiGG, VMH, KEGG or MetaCyc, so a group may be only a fragment of its pathway.
The model names genes by KEGG entries, such as pva:Pvag_1532. These are probably homologs, not this organism's own genes.

1. butanal dehydrogenase, EC 1.2.1.10, 1.2.1.57, 1.2.1.87
   Butanal + NAD + CoA ⇌ NADH + H+ + Butyryl-CoA  (cytosol)
   Genes: pva:Pvag_1532

2. Butanoyl-Coa:Phosphate Butanoyltransferase, EC 2.3.1.19
   Phosphate + Butyryl-CoA ⇌ Butanoylphosphate + CoA  (cytosol)
   Genes: gem:GM21_1110

3. (S,S)-Butane-2,3-diol:NAD+ oxidoreductase, EC 1.1.1.76
   (S,S)-2,3-Butanediol + NAD ⇌ NADH + H+ + ACTN  (cytosol)
   Genes: pam:PANA_1749 or pstw:DSJ_12735

4. Acetoin:NAD+ oxidoreductase, EC 1.1.1.-, 1.1.1.304, 1.1.1.5
   ACTN + NAD ⇌ DTYL + NADH + H+  (cytosol)
   Genes: pam:PANA_1749 or pstw:DSJ_12735

5. (R)-Acetoin:NAD+ oxidoreductase, EC 1.1.1.303
   (-)-acetoin + NAD ⇌ NADH + H+ + DTYL  (cytosol)
   Genes: pstw:DSJ_12735

6. (R,R)-Butane-2,3-diol:NAD+ oxidoreductase, EC 1.1.1.4
   BDOH + NAD ⇌ NADH + H+ + ACTN  (cytosol)
   Genes: pstw:DSJ_12735